# Lipid metabolism > fatty acid biosynthesis > plastidial fatty acid synthase (ptFAS) system > ketoacyl-ACP reductase (KAR)

Organism: Trochodendron aralioides
Source: MapMan bin assignment (PLAZA 5.0)

Genes assigned to this bin (3):
- TAR374G0731
- TAR371G0583
- TAR629G1450

Identifier: 5.1.4.4
Parent bin: Lipid metabolism > fatty acid biosynthesis > plastidial fatty acid synthase (ptFAS) system
